MapMan bin: Enzyme classification > EC_1 oxidoreductases > EC_1.17 oxidoreductase acting on CH or CH2 group
Species: Zea mays
Database: MapMan bin assignment (MapMan store resource 537)
Identifier: 50.1.16
Parent bin: Enzyme classification > EC_1 oxidoreductases

Genes assigned to this bin (7):
LOC103636074, LOC103654936, LOC103628127, LOC103638381, Zm00001d006877, Zm00001d033618, Zm00001d011368
